# Protein homeostasis > ubiquitin-proteasome system > membrane-associated protein degradation > ER-associated protein degradation (ERAD) > HRD1 E3 ubiquitin ligase complex > E2 ubiquitin-conjugating component Ubc7/13/14

Organism: Lonicera japonica
Source: MapMan bin assignment (PLAZA 5.0)

Genes assigned to this bin (4):
Lj1A156G60, Lj8C85G3, Lj2A97G46, Lj2A4G21

Identifier: 19.2.4.2.1.2
Parent bin: Protein homeostasis > ubiquitin-proteasome system > membrane-associated protein degradation > ER-associated protein degradation (ERAD) > HRD1 E3 ubiquitin ligase complex
